Organism: Oryzihumus leptocrescens. Proteins placed by automatic annotation (unreviewed entries).

Member: glycine hydroxymethyltransferase (EC 2.1.2.1). Genes: glyA (FB474_2742, A0A542ZLU6)
  (6R)-5,10-methylene-5,6,7,8-tetrahydrofolate + glycine + H2O = (6S)-5,6,7,8-tetrahydrofolate + L-serine [RHEA:15481]
Member: methylenetetrahydrofolate reductase (NADH) (EC 1.5.1.54); methylenetetrahydrofolate reductase [NAD(P)H] (EC 1.5.1.20). Genes: FB474_1926 (A0A542ZJK1)
  (6S)-5-methyl-5,6,7,8-tetrahydrofolate + NAD(+) = (6R)-5,10-methylene-5,6,7,8-tetrahydrofolate + NADH + H(+) [RHEA:19821]
Member: methylenetetrahydrofolate dehydrogenase (NADP(+)) (EC 1.5.1.5); methenyltetrahydrofolate cyclohydrolase (EC 3.5.4.9). Genes: folD (FB474_0552, A0A542ZFU4)
  (6R)-5,10-methylene-5,6,7,8-tetrahydrofolate + NADP(+) = (6R)-5,10-methenyltetrahydrofolate + NADPH [RHEA:22812]
  (6R)-5,10-methenyltetrahydrofolate + H2O = (6R)-10-formyltetrahydrofolate + H(+) [RHEA:23700]

Pathway: tetrahydrofolate interconversion (one-carbon metabolism) in Oryzihumus leptocrescens.
